# selplg
Organism: Danio rerio

Ligands in cell-cell communication lists:
vsir: listed by ConnectomeDB2025; inferred from the human pair; PMID 31645726